Organism: Methylobacterium currus. Proteins placed by automatic annotation (unreviewed entries).

Sub-pathway: sirohydrochlorin from precorrin-2
Step 1 of 1: precorrin-2 dehydrogenase (EC 1.3.1.76). Genes: cobA (DA075_25690, A0A2R4WQP7)
  precorrin-2 + NAD(+) = sirohydrochlorin + NADH + 2 H(+) [RHEA:15613]

Pathway: siroheme biosynthesis (porphyrin-containing compound metabolism) in Methylobacterium currus.
